# Glycerolipid metabolism - Mercurialis annua (annual mercury)
KEGG pathway mean00561
Organism: Mercurialis annua (annual mercury) (Eukaryotes > Plants > Eudicots > Spurge family)
Derived from the reference map by orthology, which does not show that the pathway is active here.
Only part of this genome's gene assignments is listed here.
Class: Metabolism > Lipid metabolism

Triacylglycerol biosynthesis (module M00089, complete in this genome)
Step 1: sn-Glycerol 3-phosphate => 1-Acyl-sn-glycerol 3-phosphate. sn-Glycerol 3-phosphate + Acyl-CoA <=> 1-Acyl-sn-glycerol 3-phosphate + CoA (R00851, EC 2.3.1.15). Catalysed by glycerol-3-phosphate O-acyltransferase: 126681220; glycerol-3-phosphate O-acyltransferase 3/4: 126656322; glycerol-3-phosphate acyltransferase: 126653963, 126659721, 126664762, 126679315, 126687177.
Step 2: 1-Acyl-sn-glycerol 3-phosphate => Phosphatidate. Phosphatidate + CoA <=> 1-Acyl-sn-glycerol 3-phosphate + Acyl-CoA (R02241, EC 2.3.1.51). Catalysed by 1-acyl-sn-glycerol-3-phosphate acyltransferase: 126665937; lysocardiolipin and lysophospholipid acyltransferase: 126664807, 126683324; lysophospholipid acyltransferase: 126678751; lysophosphatidic acid acyltransferase / lysophosphatidylinositol acyltransferase: 126670998, 126677548; TAG lipase / steryl ester hydrolase / phospholipase A2 / LPA acyltransferase: 126677477.
Step 3: Phosphatidate => 1,2-Diacyl-sn-glycerol. Phosphatidate + H2O <=> 1,2-Diacyl-sn-glycerol + Orthophosphate (R02239, EC 3.1.3.4). Catalysed by phosphatidate phosphatase LPIN: 126664600, 126664601; diacylglycerol diphosphate phosphatase / phosphatidate phosphatase: 126671282, 126673648, 126678028.
Step 4: 1,2-Diacyl-sn-glycerol => Triacylglycerol. Triacylglycerol + CoA <=> 1,2-Diacyl-sn-glycerol + Acyl-CoA (R02251, EC 2.3.1.20). Catalysed by diacylglycerol O-acyltransferase 1: 126667662; diacylglycerol O-acyltransferase 2, plant: 126678176, 126683300; diacylglycerol O-acyltransferase 3, plant: 126670241; diacylglycerol/phytol O-acyltransferase: 126670985, 126671872, 126681340, 130014489, 130014490, 130014619.

Acylglycerol degradation (module M00098, complete in this genome)
Step 1: Triacylglycerol => 1,2-Diacyl-sn-glycerol. Triacylglycerol + H2O <=> 1,2-Diacyl-sn-glycerol + Fatty acid (R02250, EC 3.1.1.3). Catalysed by TAG lipase / steryl ester hydrolase / phospholipase A2 / LPA acyltransferase: 126677477.
Step 2: 1,2-Diacyl-sn-glycerol => 1-Acylglycerol. 1,2-Diacyl-sn-glycerol + H2O <=> 1-Acylglycerol + Fatty acid (R02687, EC 3.1.1.3). Catalysed by TAG lipase / steryl ester hydrolase / phospholipase A2 / LPA acyltransferase: 126677477.
Step 3: 1-Acylglycerol => Glycerol. 1-Acylglycerol + H2O <=> Glycerol + Fatty acid (R01351, EC 3.1.1.23). Catalysed by acylglycerol lipase: 126669097, 126673084, 126674386, 126679198.

Sulfoquinovosyldiacylglycerol (SQDG) biosynthesis, glucose-1P => SQDG (module M01048, complete in this genome)
Step 1: D-Glucose 1-phosphate => UDP-glucose. UTP + D-Glucose 1-phosphate <=> Diphosphate + UDP-glucose (R00289, EC 2.7.7.9). Catalysed by UTP---glucose-1-phosphate uridylyltransferase: 126659917.
Step 2: UDP-glucose => UDP-6-sulfoquinovose. UDP-glucose + Sulfite <=> UDP-6-sulfoquinovose + H2O (R05775, EC 3.13.1.1). Catalysed by UDP-sulfoquinovose synthase: 126668983.
Step 3: UDP-6-sulfoquinovose + 1,2-Diacyl-sn-glycerol => Sulfoquinovosyldiacylglycerol. UDP-6-sulfoquinovose + 1,2-Diacyl-sn-glycerol <=> Sulfoquinovosyldiacylglycerol + UDP (R06867). Catalysed by sulfoquinovosyltransferase: 126663425.

Further reactions
sn-Glycerol 3-phosphate => Glycerol. sn-Glycerol 3-phosphate + H2O <=> Glycerol + Orthophosphate (R00841, EC 3.1.3.21). Catalysed by (DL)-glycerol-3-phosphatase: 126670581.
Glycerol => sn-Glycerol 3-phosphate. ATP + Glycerol <=> ADP + sn-Glycerol 3-phosphate (R00847, EC 2.7.1.30). Catalysed by glycerol kinase: 126683232.
1,2-Diacyl-sn-glycerol => Phosphatidate. ATP + 1,2-Diacyl-sn-glycerol <=> ADP + Phosphatidate (R02240, EC 2.7.1.107). Catalysed by diacylglycerol kinase (ATP): 126655401, 126669062, 126670083, 126673134.
1,2-Diacyl-3-beta-D-galactosyl-sn-glycerol => Digalactosyl-diacylglycerol. 1,2-Diacyl-3-beta-D-galactosyl-sn-glycerol + UDP-alpha-D-galactose <=> Digalactosyl-diacylglycerol + UDP (R04469, EC 2.4.1.241). Catalysed by digalactosyldiacylglycerol synthase: 126655976, 126677473.
Digalactosyl-diacylglycerol => 1,2-Diacyl-3-beta-D-galactosyl-sn-glycerol. Digalactosyl-diacylglycerol + H2O <=> 1,2-Diacyl-3-beta-D-galactosyl-sn-glycerol + D-Galactose (R04470, EC 3.2.1.22). Catalysed by alpha-galactosidase: 126661069, 126665825, 126683033, 126683071.
1,2-Diacyl-3-beta-D-galactosyl-sn-glycerol => 1,2-Diacyl-3-O-[beta-D-galactosyl-(1->6)-beta-D-galactosyl]-sn-glycerol. 2 1,2-Diacyl-3-beta-D-galactosyl-sn-glycerol <=> 1,2-Diacyl-3-O-[beta-D-galactosyl-(1->6)-beta-D-galactosyl]-sn-glycerol + 1,2-Diacyl-sn-glycerol (R04472, EC 2.4.1.184). Catalysed by galactolipid galactosyltransferase: 126668995.
1,2-Diacyl-sn-glycerol => 1,2-Diacyl-3-beta-D-galactosyl-sn-glycerol. UDP-alpha-D-galactose + 1,2-Diacyl-sn-glycerol <=> UDP + 1,2-Diacyl-3-beta-D-galactosyl-sn-glycerol (R02691, EC 2.4.1.46). Catalysed by 1,2-diacylglycerol 3-beta-galactosyltransferase: 126665018, 126667570.
1,2-Diacyl-sn-glycerol => Triacylglycerol. Phospholipid + 1,2-Diacyl-sn-glycerol <=> Lysophospholipid + Triacylglycerol (R05333, EC 2.3.1.158). Catalysed by phospholipid:diacylglycerol acyltransferase: 126669265, 126681645.
D-Glyceraldehyde <=> D-Glycerate. D-Glyceraldehyde + NAD+ + H2O <=> D-Glycerate + NADH + H+ (R01752, EC 1.2.1.3). Catalysed by aldehyde dehydrogenase (NAD+): 126655868, 126657061, 126668842, 126672105, 126673709, 126676884, 130014452; aldehyde dehydrogenase family 7 member A1: 126682159.
D-Glycerate => 3-Phospho-D-glycerate. ATP + D-Glycerate <=> ADP + 3-Phospho-D-glycerate (R01514, EC 2.7.1.31). Catalysed by D-glycerate 3-kinase: 126679741.
Glycerol <=> D-Glyceraldehyde. Glycerol + NADP+ <=> D-Glyceraldehyde + NADPH + H+ (R01041, EC 1.1.1.2). Catalysed by alcohol dehydrogenase (NADP+): 126661034, 126669240, 126687651.

Modules complete in this genome
Acylglycerol degradation (M00098)
Triacylglycerol biosynthesis (M00089)
Sulfoquinovosyldiacylglycerol (SQDG) biosynthesis, glucose-1P => SQDG (M01048)
